β-caryophyllene biosynthesis

Organism: Zea mays CML52
Source: MaizeGDB_E2P2_CML52 E2P2 pathway table (computationally predicted pathway/genome database)

Identifier: PWY-6275
Pathway class: Sesquiterpenoid Biosynthesis
Linked pathways: (2E,6E)-farnesyl diphosphate -> trans, trans-farnesyl diphosphate biosynthesis
Evidence in the reference record: experimental
References: PMID 18574142

Summary (from the reference record of this pathway):
beta-caryophyllene is bicyclic sesquiterpenoid found in the essential oils of Cannabis sativa, Clove and rosemary. The beta-caryophyllene is the first dietary cannabinoid approved by FDA. It selectively binds to the cannabinoid receptor type 1 (CB1) and (CB2). It is used in the treatment regimens of inflamation, pain, osteoporosis and atheroscelerosis [PMID 18574142]. (E)-BCP is identified as a functional nonpsychoactive CB2 receptor ligand in foodstuff and as a macrocyclic antiinflammatory cannabinoid in Cannabis [PMID 18574142]. As a component of clove oil extracted from syzigium, used in herbal medicine to treat pain, it is shown to posses aneasthetic activity [PMID 11482764]. Since it is extensively used as a fragrance chemical in food and cosmetics, its allergen potential was evaluated and shown that it rapidly oxidizes upon exposure to air and the caryophyllene oxide can be a mild skin allergen [PMID 16226832]. The enzyme that catalyzes the cyclization of FPP to form beta-caryophyllene has been characterized from a number of plant species included maize where it has been shown that this trait was lost and regained during cycles of domestication [PMID 18296628].

Reaction steps:
1. (2E,6E)-farnesyl diphosphate => (-)-β-elemene + diphosphate (EC 4.2.3; RXN-8432)
   no enzyme is linked to this step in the database
2. (2E,6E)-farnesyl diphosphate => α-humulene + diphosphate (EC 4.2.3.104; RXN-8415)
   enzyme: alpha-humulene synthase, encoded by Zm00019ab017210, Zm00019ab040860, Zm00019ab256830, Zm00019ab267610, Zm00019ab267640, Zm00019ab400750
3. (2E,6E)-farnesyl diphosphate => (-)-β-caryophyllene + diphosphate (EC 4.2.3.57; RXN-8414)
   enzyme: (-)-beta-caryophyllene synthase, encoded by Zm00019ab017210, Zm00019ab040860, Zm00019ab256830, Zm00019ab267610, Zm00019ab267640, Zm00019ab399450, Zm00019ab400750, Zm00019ab403190, Zm00019ab403200
   follows step 1

Genes (9): Zm00019ab017210, Zm00019ab040860, Zm00019ab256830, Zm00019ab267610, Zm00019ab267640, Zm00019ab400750, Zm00019ab399450, Zm00019ab403190, Zm00019ab403200
